Coenzyme F0 biosynthesis in Candidatus Nitrosocosmicus franklandianus

Class: Cofactor biosynthesis. Proteins placed by automatic annotation (unreviewed entries).

Member: 5-amino-6-(D-ribitylamino)uracil--L-tyrosine 4-hydroxyphenyl transferase (EC 2.5.1.147). Genes: cofH (NFRAN_0113, A0A484I816)
  5-amino-6-(D-ribitylamino)uracil + L-tyrosine + S-adenosyl-L-methionine = 5-amino-5-(4-hydroxybenzyl)-6-(D-ribitylimino)-5,6-dihydrouracil + 2-iminoacetate + 5'-deoxyadenosine + L-methionine + H(+) [RHEA:55200]
Member: 7,8-didemethyl-8-hydroxy-5-deazariboflavin synthase (EC 4.3.1.32). Genes: cofG (NFRAN_0114, A0A484I452)
  5-amino-5-(4-hydroxybenzyl)-6-(D-ribitylimino)-5,6-dihydrouracil + S-adenosyl-L-methionine = 7,8-didemethyl-8-hydroxy-5-deazariboflavin + 5'-deoxyadenosine + L-methionine + NH4(+) + H(+) [RHEA:55204]
